# Tph2
Organism: Mus musculus (translated from human by orthology)
Evidence: text mining, prediction, high-throughput screens or automatic expansion of pathway diagrams; not curated as such by hand
Identifier: Q8CGV2
Protein name: Tryptophan 5-hydroxylase 2

Text-mined or predicted regulation:
Tph1 (Tryptophan 5-hydroxylase 1) acts on Tph2 [RLIMS-P; PMID 17973628]
Esr1 (Estrogen receptor) induces transcription of Tph2 [ExTRI; PMID 24033289]
Esr2 (Estrogen receptor beta) induces transcription of Tph2 [ExTRI; PMID 24033289]
Nr0b2 (Nuclear receptor subfamily 0 group B member 2) induces transcription of Tph2 [ExTRI; PMID 17568567]
Pou3f2 (POU domain, class 3, transcription factor 2) induces transcription of Tph2 [ExTRI; PMID 17568567]
Transcription factors without a cited paper, each regulates transcription of Tph2: Cebpa, Ctcf, Foxa1, Foxp1, Mitf, Runx1, Stat1 [PAZAR, DoRothEA confidence D]; Hhex [ReMap, DoRothEA confidence D]; Sin3a [ENCODE-proximal]
Phosphorylation at Ser19 by Tph1 [RLIMS-P; PMID 17973628]